Purine nucleoside salvage in Paracoccidioides brasiliensis

Class: Purine metabolism. Proteins placed by automatic annotation (unreviewed entries).

Member: purine-nucleoside phosphorylase (EC 2.4.2.1). Genes: PADG_08066 (C1GLD0)
  a purine D-ribonucleoside + phosphate = a purine nucleobase + alpha-D-ribose 1-phosphate [RHEA:19805]
